XMP biosynthesis via salvage pathway in Acinetobacter puyangensis

Class: Purine metabolism. Proteins placed by automatic annotation (unreviewed entries).

Sub-pathway: XMP from xanthine
Step 1 of 1: xanthine phosphoribosyltransferase (EC 2.4.2.22). Genes: xpt (SAMN05421731_103359, A0A240E793)
  XMP + diphosphate = xanthine + 5-phospho-alpha-D-ribose 1-diphosphate [RHEA:10800]
